# Nutrient uptake > metal homeostasis > copper > uptake transport > copper transporter (COPT)

Organism: Carica papaya
Source: MapMan bin assignment (PLAZA 5.0)

Genes assigned to this bin (3):
- Cpa.g.sc56.72
- Cpa.g.sc56.73
- Cpa.g.sc81.49

Identifier: 25.4.3.2.1
Parent bin: Nutrient uptake > metal homeostasis > copper > uptake transport
